Organism: Zhengella mangrovi. Proteins placed by automatic annotation (unreviewed entries).

Sub-pathway: succinyl-CoA from propanoyl-CoA
Step 1 of 3: propionyl-CoA carboxylase (EC 6.4.1.3). Genes: CSC94_09560 (A0A2G1QP95)
  propanoyl-CoA + hydrogencarbonate + ATP = (S)-methylmalonyl-CoA + ADP + phosphate + H(+) [RHEA:23720]

Pathway: propanoyl-CoA degradation (metabolic intermediate metabolism) in Zhengella mangrovi.
